Pathway: Lysine biosynthesis - Leptotrichia buccalis
KEGG pathway lba00300
Organism: Leptotrichia buccalis (Prokaryotes > Bacteria > Fusobacteriota > Leptotrichia)
Projected from a reference pathway through KEGG orthologs, so not all of it need apply to this organism.
Class: Metabolism > Amino acid metabolism

[Lysine biosynthesis, acetyl-DAP pathway, aspartate => lysine (module M00525, partly present)]
1. L-Aspartate => 4-Phospho-L-aspartate. ATP + L-Aspartate <=> ADP + 4-Phospho-L-aspartate (R00480, EC 2.7.2.4). Catalysed by aspartate kinase: Lebu_1360, Lebu_0846.
2. 4-Phospho-L-aspartate => L-Aspartate 4-semialdehyde. L-Aspartate 4-semialdehyde + Orthophosphate + NADP+ <=> 4-Phospho-L-aspartate + NADPH + H+ (R02291, EC 1.2.1.11). Catalysed by aspartate-semialdehyde dehydrogenase: Lebu_0703.
3. L-Aspartate 4-semialdehyde => (2S,4S)-4-Hydroxy-2,3,4,5-tetrahydrodipicolinate. L-Aspartate 4-semialdehyde + Pyruvate <=> (2S,4S)-4-Hydroxy-2,3,4,5-tetrahydrodipicolinate + H2O (R10147, EC 4.3.3.7). Catalysed by 4-hydroxy-tetrahydrodipicolinate synthase: Lebu_1358.
4. (2S,4S)-4-Hydroxy-2,3,4,5-tetrahydrodipicolinate => 2,3,4,5-Tetrahydrodipicolinate. 2,3,4,5-Tetrahydrodipicolinate + NAD+ + H2O <=> (2S,4S)-4-Hydroxy-2,3,4,5-tetrahydrodipicolinate + NADH + H+ (R04198, EC 1.17.1.8). Catalysed by 4-hydroxy-tetrahydrodipicolinate reductase: Lebu_0652. Alternatively: 2,3,4,5-Tetrahydrodipicolinate + NADP+ + H2O <=> (2S,4S)-4-Hydroxy-2,3,4,5-tetrahydrodipicolinate + NADPH + H+ (R04199, EC 1.17.1.8). Catalysed by 4-hydroxy-tetrahydrodipicolinate reductase: Lebu_0652.
5. 2,3,4,5-Tetrahydrodipicolinate => N-Acetyl-L-2-amino-6-oxopimelate. 2,3,4,5-Tetrahydrodipicolinate + Acetyl-CoA + H2O <=> N-Acetyl-L-2-amino-6-oxopimelate + CoA (R04364, EC 2.3.1.89). Catalysed by tetrahydrodipicolinate N-acetyltransferase: Lebu_1985.
6. N-Acetyl-L-2-amino-6-oxopimelate => N6-Acetyl-LL-2,6-diaminoheptanedioate. N6-Acetyl-LL-2,6-diaminoheptanedioate + 2-Oxoglutarate <=> N-Acetyl-L-2-amino-6-oxopimelate + L-Glutamate (R04467, EC 2.6.1.-). Catalysed by aminotransferase: Lebu_1442.
7. N6-Acetyl-LL-2,6-diaminoheptanedioate <=> LL-2,6-Diaminoheptanedioate. Reaction R02733. No gene is listed for this step.
8. LL-2,6-Diaminoheptanedioate <=> meso-2,6-Diaminoheptanedioate (R02735, EC 5.1.1.7). Catalysed by diaminopimelate epimerase: Lebu_1359.
9. meso-2,6-Diaminoheptanedioate => L-Lysine. meso-2,6-Diaminoheptanedioate <=> L-Lysine + CO2 (R00451, EC 4.1.1.20). Catalysed by diaminopimelate decarboxylase: Lebu_1361.

[Further reactions]
  N-Succinyl-2-L-amino-6-oxoheptanedioate <=> N-Succinyl-LL-2,6-diaminoheptanedioate. N-Succinyl-LL-2,6-diaminoheptanedioate + 2-Oxoglutarate <=> N-Succinyl-2-L-amino-6-oxoheptanedioate + L-Glutamate (R04475, EC 2.6.1.17). Catalysed by acetylornithine/N-succinyldiaminopimelate aminotransferase: Lebu_0636.
  meso-2,6-Diaminoheptanedioate => UDP-N-acetylmuramoyl-L-alanyl-gamma-D-glutamyl-meso-2,6-diaminopimelate. ATP + UDP-N-acetylmuramoyl-L-alanyl-D-glutamate + meso-2,6-Diaminoheptanedioate <=> ADP + Orthophosphate + UDP-N-acetylmuramoyl-L-alanyl-gamma-D-glutamyl-meso-2,6-diaminopimelate (R02788, EC 6.3.2.13). Catalysed by UDP-N-acetylmuramoyl-L-alanyl-D-glutamate--2,6-diaminopimelate ligase: Lebu_2096.
  UDP-N-acetylmuramoyl-L-alanyl-gamma-D-glutamyl-meso-2,6-diaminopimelate => UDP-N-acetylmuramoyl-L-alanyl-D-glutamyl-6-carboxy-L-lysyl-D-alanyl-D-alanine. ATP + UDP-N-acetylmuramoyl-L-alanyl-gamma-D-glutamyl-meso-2,6-diaminopimelate + D-Alanyl-D-alanine <=> ADP + Orthophosphate + UDP-N-acetylmuramoyl-L-alanyl-D-glutamyl-6-carboxy-L-lysyl-D-alanyl-D-alanine (R04617, EC 6.3.2.10). Catalysed by UDP-N-acetylmuramoyl-tripeptide--D-alanyl-D-alanine ligase: Lebu_0201.
  L-Homoserine <=> L-Aspartate 4-semialdehyde. L-Homoserine + NAD+ <=> L-Aspartate 4-semialdehyde + NADH + H+ (R01773, EC 1.1.1.3). Catalysed by homoserine dehydrogenase: Lebu_0845.
  L-Homoserine <=> L-Aspartate 4-semialdehyde. L-Homoserine + NADP+ <=> L-Aspartate 4-semialdehyde + NADPH + H+ (R01775, EC 1.1.1.3). Catalysed by homoserine dehydrogenase: Lebu_0845.
